Organism: Plasmodium gallinaceum. Proteins placed by automatic annotation (unreviewed entries).

Sub-pathway: D-glyceraldehyde 3-phosphate and glycerone phosphate from D-glucose
Step 1 of 4: hexokinase (EC 2.7.1.1). Genes: PGAL8A_00152500 (I2FKB8)
  a D-hexose + ATP = a D-hexose 6-phosphate + ADP + H(+) [RHEA:22740]
  D-fructose + ATP = D-fructose 6-phosphate + ADP + H(+) [RHEA:16125]
Step 2 of 4: glucose-6-phosphate isomerase (EC 5.3.1.9). Genes: pgi (PGAL8A_00307500, I2FKB9)
  alpha-D-glucose 6-phosphate = beta-D-fructose 6-phosphate [RHEA:11816]
Step 3 of 4: 6-phosphofructokinase (EC 2.7.1.11); diphosphate--fructose-6-phosphate 1-phosphotransferase (EC 2.7.1.90). Genes: PGAL8A_00428300 (A0A1J1GWR3)
  beta-D-fructose 6-phosphate + ATP = beta-D-fructose 1,6-bisphosphate + ADP + H(+) [RHEA:16109]
  beta-D-fructose 6-phosphate + diphosphate = beta-D-fructose 1,6-bisphosphate + phosphate + H(+) [RHEA:13613]
Step 4 of 4: fructose-bisphosphate aldolase (EC 4.1.2.13). Genes: PGAL8A_00204000 (A0A1J1GQV5)
  beta-D-fructose 1,6-bisphosphate = D-glyceraldehyde 3-phosphate + dihydroxyacetone phosphate [RHEA:14729]

Sub-pathway: D-glyceraldehyde 3-phosphate from glycerone phosphate
Step 1 of 1: triose-phosphate isomerase (EC 5.3.1.1). Genes: PGAL8A_00199100 (I2FKC0), PGAL8A_00397500 (A0A1J1GP51)
  D-glyceraldehyde 3-phosphate = dihydroxyacetone phosphate [RHEA:18585]

Sub-pathway: pyruvate from D-glyceraldehyde 3-phosphate
Step 1 of 5: glyceraldehyde-3-phosphate dehydrogenase (phosphorylating) (EC 1.2.1.12); glyceraldehyde-3-phosphate dehydrogenase (NAD(P)(+)) (phosphorylating) (EC 1.2.1.59). Genes: GAPDH (PGAL8A_00222200, I2FKC1)
  D-glyceraldehyde 3-phosphate + phosphate + NAD(+) = (2R)-3-phospho-glyceroyl phosphate + NADH + H(+) [RHEA:10300]
Step 2 of 5: phosphoglycerate kinase (EC 2.7.2.3). Genes: PGK (PGAL8A_00435400, I2FKC2)
  (2R)-3-phosphoglycerate + ATP = (2R)-3-phospho-glyceroyl phosphate + ADP [RHEA:14801]
Step 4 of 5: phosphopyruvate hydratase (EC 4.2.1.11). Genes: ENO (PGAL8A_00392100, I2FKC3)
  (2R)-2-phosphoglycerate = phosphoenolpyruvate + H2O [RHEA:10164]
Step 5 of 5: pyruvate kinase (EC 2.7.1.40). Genes: PGAL8A_00155300 (I2FKC4)
  pyruvate + ATP = phosphoenolpyruvate + ADP + H(+) [RHEA:18157]

Not placed at a step:
Other members. Genes: PGAL8A_00355200 (A0A1J1GVQ3), PyKII (PGAL8A_00495700, A0A1J1GXT8)

Pathway: glycolysis (carbohydrate degradation) in Plasmodium gallinaceum.
